Oxidative phosphorylation in Goekera deserti

Class: Energy metabolism. Proteins placed by automatic annotation (unreviewed entries).

Member: cytochrome-c oxidase (EC 7.1.1.9). Genes: ctaD (G1H19_04175, A0A7K3WBN2), ctaD (G1H19_07805, A0A7K3WBR7)
  4 Fe(II)-[cytochrome c] + O2 + 8 H(+)(in) = 4 Fe(III)-[cytochrome c] + 2 H2O + 4 H(+)(out) [RHEA:11436]
